16bestgem Fragilariopsis cylindrus: stellatic acid biosynthesis
Organism: Fragilariopsis cylindrus
3 reactions and 29 genes.

- prenyl diphosphate + 3-methylbut-3-en-1-yl diphosphate -> geranyl diphosphate + diphosphate in the cytosol. Dimethylallyl-diphosphate:isopentenyl-diphosphate, encoded by (FRACYDRAFT_239201 and FRACYDRAFT_226527) or (FRACYDRAFT_291522) or (FRACYDRAFT_193048) or (FRACYDRAFT_271325) or (FRACYDRAFT_159653) or (FRACYDRAFT_167774) or (FRACYDRAFT_179175) or (FRACYDRAFT_169888) or (FRACYDRAFT_158950) or (FRACYDRAFT_264173) or (FRACYDRAFT_159540) or (FRACYDRAFT_226442) or (FRACYDRAFT_287526) or (FRACYDRAFT_238304) or (FRACYDRAFT_235757) or (FRACYDRAFT_265000 and FRACYDRAFT_251516 and FRACYDRAFT_240792) or (FRACYDRAFT_189402) or (FRACYDRAFT_179481) or (FRACYDRAFT_223502) or (FRACYDRAFT_273224) or (FRACYDRAFT_234991) or (FRACYDRAFT_239201 and FRACYDRAFT_226527 and FRACYDRAFT_209449) or (FRACYDRAFT_275453 and FRACYDRAFT_167774) or (FRACYDRAFT_260174) or (FRACYDRAFT_238070) or (FRACYDRAFT_191409) or (FRACYDRAFT_275453).
- geranyl diphosphate + 3-methylbut-3-en-1-yl diphosphate -> (2E,6E)-farnesyl diphosphate + diphosphate in the cytosol. Geranyl-diphosphate:isopentenyl-diphosphate geranyltrans-transferase, encoded by (FRACYDRAFT_238304) or (FRACYDRAFT_264173) or (FRACYDRAFT_169888) or (FRACYDRAFT_287526) or (FRACYDRAFT_158950) or (FRACYDRAFT_234991).
- (2E,6E)-farnesyl diphosphate + 3-methylbut-3-en-1-yl diphosphate -> geranylgeranyl diphosphate + diphosphate in the cytosol. geranylgeranyl pyrophosphate synthase, encoded by (FRACYDRAFT_238304) or (FRACYDRAFT_159653) or (FRACYDRAFT_271325) or (FRACYDRAFT_193048) or (FRACYDRAFT_169888) or (FRACYDRAFT_239201 and FRACYDRAFT_226527 and FRACYDRAFT_209449) or (FRACYDRAFT_287526) or (FRACYDRAFT_239201 and FRACYDRAFT_226527) or (FRACYDRAFT_275453) or (FRACYDRAFT_264173).